L-alanine degradation via dehydrogenase pathway in Paenibacillus nanensis

Class: Amino-acid degradation. Proteins placed by automatic annotation (unreviewed entries).

Sub-pathway: NH(3) and pyruvate from L-alanine
Step 1 of 1: alanine dehydrogenase (EC 1.4.1.1). Genes: ald (D3P08_08240, A0A3A1V7J8)
  L-alanine + NAD(+) + H2O = pyruvate + NH4(+) + NADH + H(+) [RHEA:18405]
